Organism: Homo sapiens

Components:
- TMEM72 (Transmembrane protein 72, UniProt A0PK05)
- LCLAT1 (Lysocardiolipin acyltransferase 1, UniProt Q6UWP7)

hu.MAP: huMAP3_06516.1
Evidence: machine learning method evidence used in automatic assertion (ECO:0008004)

Complex: Predicted complex LCLAT1-TMEM72
Complex Portal accession: CPX-23202